Pathway: Cutin, suberine and wax biosynthesis - Chenopodium quinoa (quinoa)
KEGG pathway cqi00073
Organism: Chenopodium quinoa (quinoa) (Eukaryotes > Plants > Eudicots > Goosefoot family)
Derived from the reference map by orthology, which does not show that the pathway is active here.
Only part of this genome's gene assignments is listed here.
Class: Metabolism > Lipid metabolism

Reactions:
* Long-chain aldehyde => Alkane. Long-chain aldehyde <=> Alkane + CO (R09466, EC 4.1.99.5). Catalysed by aldehyde decarbonylase: 110688922, 110720448, 110720450, 110720452, 110721591, 110721594, 110739445.
* 16-Hydroxypalmitate <=> 16-Oxopalmitate (R09448, EC 1.1.-.-). Catalysed by fatty acid omega-hydroxy dehydrogenase: 110684313, 110684315, 110719848.
* 18-Hydroxyoleate <=> 18-Oxooleate (R09455, EC 1.1.-.-). Catalysed by fatty acid omega-hydroxy dehydrogenase: 110684313, 110684315, 110719848.
* 18-Hydroxyoleate => 9,10-Epoxy-18-hydroxystearate. 18-Hydroxyoleate + Lipid hydroperoxide <=> 9,10-Epoxy-18-hydroxystearate + Alcohol (R09463, EC 1.11.2.3). Catalysed by peroxygenase: 110692352, 110721888.
* Docosanoic acid => 22-Hydroxydocosanoate. Docosanoic acid + NADPH + Oxygen + H+ <=> 22-Hydroxydocosanoate + NADP+ + H2O (R09454, EC 1.14.-.-). Catalysed by fatty acid omega-hydroxylase: 110702083.
* 22-Hydroxydocosanoate <=> 22-Oxodocosanoate (R09456, EC 1.1.-.-). Catalysed by fatty acid omega-hydroxy dehydrogenase: 110684313, 110684315, 110719848.
* (9Z)-Octadecenoic acid => 9,10-Epoxystearate. (9Z)-Octadecenoic acid + Lipid hydroperoxide <=> 9,10-Epoxystearate + Alcohol (R09462, EC 1.11.2.3). Catalysed by peroxygenase: 110692352, 110721888.
